Organism: Daedalea quercina L-15889. Proteins placed by automatic annotation (unreviewed entries).

Sub-pathway: L-tryptophan from chorismate
Step 4 of 5: indole-3-glycerol-phosphate synthase (EC 4.1.1.48); phosphoribosylanthranilate isomerase (EC 5.3.1.24); anthranilate synthase (EC 4.1.3.27). Genes: DAEQUDRAFT_745146 (A0A165QNV2)
  1-(2-carboxyphenylamino)-1-deoxy-D-ribulose 5-phosphate + H(+) = (1S,2R)-1-C-(indol-3-yl)glycerol 3-phosphate + CO2 + H2O [RHEA:23476]
  N-(5-phospho-beta-D-ribosyl)anthranilate = 1-(2-carboxyphenylamino)-1-deoxy-D-ribulose 5-phosphate [RHEA:21540]
  chorismate + L-glutamine = anthranilate + pyruvate + L-glutamate + H(+) [RHEA:21732]
Step 4 of 5: indole-3-glycerol-phosphate synthase (EC 4.1.1.48); anthranilate synthase (EC 4.1.3.27). Genes: DAEQUDRAFT_732746 (A0A165LFT4)
  1-(2-carboxyphenylamino)-1-deoxy-D-ribulose 5-phosphate + H(+) = (1S,2R)-1-C-(indol-3-yl)glycerol 3-phosphate + CO2 + H2O [RHEA:23476]
  chorismate + L-glutamine = anthranilate + pyruvate + L-glutamate + H(+) [RHEA:21732]
Step 5 of 5: tryptophan synthase (EC 4.2.1.20). Genes: DAEQUDRAFT_687981 (A0A165S1L5)
  (1S,2R)-1-C-(indol-3-yl)glycerol 3-phosphate + L-serine = D-glyceraldehyde 3-phosphate + L-tryptophan + H2O [RHEA:10532]

Not placed at a step:
Other members. Genes: DAEQUDRAFT_747051 (A0A165MC42)

Pathway: L-tryptophan biosynthesis (amino-acid biosynthesis) in Daedalea quercina L-15889.
